1,6-anhydro-N-acetylmuramate degradation in Aquicella lusitana

Class: Amino-sugar metabolism. Proteins placed by automatic annotation (unreviewed entries).

Member: anhydro-N-acetylmuramic acid kinase (EC 2.7.1.170). Genes: anmK (C8D86_11844, A0A370GEN1)
  1,6-anhydro-N-acetyl-beta-muramate + ATP + H2O = N-acetyl-D-muramate 6-phosphate + ADP + H(+) [RHEA:24952]
